Pathway: Glycosylphosphatidylinositol (GPI)-anchor biosynthesis - Tetrapisispora phaffii
KEGG pathway tpf00563
Organism: Tetrapisispora phaffii (Eukaryotes > Fungi > Ascomycetes > Saccharomycetes)
The steps and any description are KEGG's general ones. This genome's genes are matched to them by orthology.
Class: Metabolism > Glycan biosynthesis and metabolism

GPI-anchor biosynthesis, core oligosaccharide (module M00065, complete in this genome)
1) 1-Phosphatidyl-D-myo-inositol => (GlcNAc)1 (Ino-P)1. UDP-N-acetyl-D-glucosamine + 1-Phosphatidyl-D-myo-inositol <=> UDP + G00143 (R05916, EC 2.4.1.198). Catalysed by phosphatidylinositol N-acetylglucosaminyltransferase subunit A: TPHA0D01420 (TPHA_0D01420); phosphatidylinositol N-acetylglucosaminyltransferase subunit H: TPHA0C03350 (TPHA_0C03350); phosphatidylinositol N-acetylglucosaminyltransferase subunit C: TPHA0I01870 (TPHA_0I01870); phosphatidylinositol N-acetylglucosaminyltransferase subunit Q: TPHA0A04950 (TPHA_0A04950); phosphatidylinositol N-acetylglucosaminyltransferase subunit P: TPHA0D02480 (TPHA_0D02480); phosphatidylinositol N-acetylglucosaminyltransferase ERI1 subunit: TPHA0A01270 (TPHA_0A01270).
2) (GlcNAc)1 (Ino-P)1 => (GlcN)1 (Ino-P)1. G00143 + H2O <=> G00144 + Acetate (R05917, EC 3.5.1.89). Catalysed by N-acetylglucosaminylphosphatidylinositol deacetylase: TPHA0I00280 (TPHA_0I00280).
3) (GlcN)1 (Ino-P)1 => (GlcN)1 (Ino(acyl)-P)1. G00144 + Palmitoyl-CoA <=> G00145 + CoA (R05918, EC 2.3.-.-). Catalysed by glucosaminylphosphatidylinositol acyltransferase: TPHA0I00950 (TPHA_0I00950).
4) (GlcN)1 (Ino(acyl)-P)1 => (GlcN)1 (Ino(acyl)-P)1 (Man)1. Dolichyl phosphate D-mannose + G00145 <=> Dolichyl phosphate + G00146 (R05919, EC 2.4.1.-). Catalysed by GPI mannosyltransferase 1 subunit M: TPHA0A00190 (TPHA_0A00190); GPI mannosyltransferase 1 subunit X: TPHA0E03920 (TPHA_0E03920).
5) (GlcN)1 (Ino(acyl)-P)1 (Man)1 <=> (GlcN)1 (Ino(acyl)-P)1 (Man)2. G00146 + Dolichyl phosphate D-mannose <=> G13128 + Dolichyl phosphate (R12350, EC 2.4.1.-). Catalysed by GPI mannosyltransferase 2: TPHA0H00690 (TPHA_0H00690); GPI mannosyltransferase 2 subunit PGA1: TPHA0I01260 (TPHA_0I01260).
6) (GlcN)1 (Ino(acyl)-P)1 (Man)2 <=> (GlcN)1 (Ino(acyl)-P)1 (Man)2 (EtN)1 (P)1. G13128 + Phosphatidylethanolamine <=> G00148 + 1,2-Diacyl-sn-glycerol (R12351, EC 2.7.-.-). Catalysed by GPI ethanolamine phosphate transferase 1: TPHA0A02800 (TPHA_0A02800).
7) (GlcN)1 (Ino(acyl)-P)1 (Man)2 (EtN)1 (P)1 => (GlcN)1 (Ino(acyl)-P)1 (Man)3 (EtN)1 (P)1. Dolichyl phosphate D-mannose + G00148 <=> Dolichyl phosphate + G00149 (R05922, EC 2.4.1.-). Catalysed by GPI mannosyltransferase 3: TPHA0C04630 (TPHA_0C04630).
8) (GlcN)1 (Ino(acyl)-P)1 (Man)3 (EtN)1 (P)1 => (GlcN)1 (Ino(acyl)-P)1 (Man)3 (EtN)2 (P)2. Phosphatidylethanolamine + G00149 <=> 1,2-Diacyl-sn-glycerol + G13044 (R08107, EC 2.7.-.-). Catalysed by GPI ethanolamine phosphate transferase 2/3 subunit F: TPHA0E01310 (TPHA_0E01310); GPI ethanolamine phosphate transferase 3 subunit O: TPHA0F00310 (TPHA_0F00310), TPHA0K02180 (TPHA_0K02180).
9) (GlcN)1 (Ino(acyl)-P)1 (Man)3 (EtN)2 (P)2 => (GlcN)1 (Ino(acyl)-P)1 (Man)3 (EtN)3 (P)3. Phosphatidylethanolamine + G13044 <=> 1,2-Diacyl-sn-glycerol + G13152 (R12702, EC 2.7.-.-). Catalysed by GPI ethanolamine phosphate transferase 2/3 subunit F: TPHA0E01310; ethanolamine phosphate transferase 2 subunit G: TPHA0O01480 (TPHA_0O01480).

GPI-anchor remodeling (module M00983, partly present)
1) C22970 => C22971. C22970 + H2O <=> C22971 + Hexadecanoic acid (R13398, EC 3.-.-.-). Catalysed by GPI inositol-deacylase: TPHA0P00270 (TPHA_0P00270).
2) C22971 => C22963. C22971 + H2O <=> C22963 + Ethanolamine phosphate (R13399, EC 3.1.-.-). Catalysed by ethanolamine phosphate phosphodiesterase: TPHA0C01270 (TPHA_0C01270), TPHA0L00890 (TPHA_0L00890).
3) C22963 => C22964. C22963 + H2O <=> C22964 + Unsaturated fatty acid (R13394, EC 3.1.1.-). Catalysed by post-GPI attachment to proteins factor 3: TPHA0B04580 (TPHA_0B04580).
4) C22964 => C22965. Reaction R13396. No gene is listed for this step.

Further reactions
Dolichyl phosphate D-mannose + (GlcN)1 (Ino(acyl)-P)1 (Man)3 (EtN)1 (P)1 => (GlcN)1 (Ino(acyl)-P)1 (Man)4 (EtN)1 (P)1. Dolichyl phosphate D-mannose + G00149 <=> Dolichyl phosphate + G00140 (R07129, EC 2.4.1.-). Catalysed by GPI mannosyltransferase 4: TPHA0E01440 (TPHA_0E01440).
(GlcN)1 (Ino(acyl)-P)1 (Man)4 (EtN)1 (P)1 + Phosphatidylethanolamine => (GlcN)1 (Ino(acyl)-P)1 (Man)4 (EtN)2 (P)2. Phosphatidylethanolamine + G00140 <=> 1,2-Diacyl-sn-glycerol + G00141 (R05923, EC 2.7.-.-). Catalysed by GPI ethanolamine phosphate transferase 2/3 subunit F: TPHA0E01310; GPI ethanolamine phosphate transferase 3 subunit O: TPHA0F00310, TPHA0K02180.
(GlcN)1 (Ino(acyl)-P)1 (Man)4 (EtN)2 (P)2 + Phosphatidylethanolamine => (GlcN)1 (Ino(acyl)-P)1 (Man)4 (EtN)3 (P)3. Phosphatidylethanolamine + G00141 <=> 1,2-Diacyl-sn-glycerol + G00151 (R05924, EC 2.7.-.-). Catalysed by GPI ethanolamine phosphate transferase 2/3 subunit F: TPHA0E01310; ethanolamine phosphate transferase 2 subunit G: TPHA0O01480.
C22972 => Hexadecanoic acid + C22966. C22972 + H2O <=> C22966 + Hexadecanoic acid (R12687, EC 3.-.-.-). Catalysed by GPI inositol-deacylase: TPHA0P00270.
C22966 => C22967. C22966 + H2O <=> C22967 + Unsaturated fatty acid (R13395, EC 3.1.1.-). Catalysed by post-GPI attachment to proteins factor 3: TPHA0B04580.
Cerotoyl-CoA + C22967 => C22968. C22967 + Cerotoyl-CoA <=> C22968 + CoA (R13397). Catalysed by membrane-bound O-acyltransferase GUP1_2: TPHA0J02280 (TPHA_0J02280).

Other genes on the map
TPHA0A01820 (TPHA_0A01820): hypothetical protein [K05289]
TPHA0H01490 (TPHA_0H01490): hypothetical protein [K05290]
TPHA0D02450 (TPHA_0D02450): hypothetical protein [K05291]
TPHA0K00440 (TPHA_0K00440): hypothetical protein [K05291]
TPHA0A05390 (TPHA_0A05390): hypothetical protein [K05292]
TPHA0G00280 (TPHA_0G00280): hypothetical protein [K05293]
TPHA0O00930 (TPHA_0O00930): hypothetical protein [K27881]

Modules complete in this genome
GPI-anchor biosynthesis, core oligosaccharide (M00065)
